One subsystem of AGORA2 Neisseria elongata subsp glycolytica ATCC 29315, a genome-scale metabolic model of Neisseria elongata subsp glycolytica ATCC 29315, version 2.01: 8 reactions and 7 genes.
Reactions are grouped by the subsystem they have in other AGORA2 strains.

reaction | equation | compartment | EC | gene rule | PMID
Ferrochelatase, Cytosol | Fe2+ + Protoporphyrin => 2 H+ + Protoheme | cytoplasm | - | g.2182.peg.814 | -
glutamate-1-semialdehyde aminotransferase | L-Glutamate 1-semialdehyde <=> 5-Amino-4-oxopentanoate | cytoplasm | 5.4.3.8 | g.2182.peg.1888 | -
Porphobilinogen Synthase | 2 5-Amino-4-oxopentanoate => 2 H2O + H+ + Porphobilinogen | cytoplasm | 4.2.1.24 | g.2182.peg.1781 | -
Hydroxymethylbilane Synthase | H2O + 4 Porphobilinogen => Hydroxymethylbilane + 4 Ammonium | cytoplasm | 2.5.1.61, 4.3.1.8 | g.2182.peg.181 | -
Uroporphyrinogen-Iii Synthase | Hydroxymethylbilane => H2O + Uroporphyrinogen III | cytoplasm | 4.2.1.75 | g.2182.peg.603 | -
Uroporphyrinogen Decarboxylase (Uroporphyrinogen Iii) | 4 H+ + Uroporphyrinogen III => 4 CO2 + Coproporphyrinogen III | cytoplasm | 4.1.1.37 | g.2182.peg.1380 | -
Coproporphyrinogen Oxidase (O2 Required) | Coproporphyrinogen III + 2 H+ + O2 => 2 CO2 + 2 H2O + Protoporphyrinogen IX | cytoplasm | 1.3.3.3 | g.2182.peg.394 | -
uroporphyrinogen decarboxylase (uroporphyrinogen I) | UroporphyrinogenI + 4 H+ => 4 CO2 + Coproporphyrinogen I | cytoplasm | 4.1.1.37 | g.2182.peg.1380 | -

Genes: g.2182.peg.394, g.2182.peg.814, g.2182.peg.1888, g.2182.peg.181, g.2182.peg.1781, g.2182.peg.603, g.2182.peg.1380

Subsystem: Heme synthesis